One subsystem of Gut microbiome atlas model msp_1842, a genome-scale metabolic model of unclassified Bacteroides (metagenomic species pangenome msp_1842): 8 reactions.
The model file names no subsystems; reactions are grouped by the subsystem or pathway that their identifiers have in BiGG, VMH, KEGG or MetaCyc, so a group may be only a fragment of its pathway.

1. Propinol adenylate:CoA ligase (AMP-forming), EC 6.2.1.1, 6.2.1.17
   CoA + Propionyladenylate -> AMP + Propionyl-CoA  (cytosol)

2. acetyl-CoA:phosphate acetyltransferase, EC 2.3.1.8
   Phosphate + H+ + Propionyl-CoA <-> CoA + Propionyl phosphate  (cytosol)

3. ATP:acetate phosphotransferase, EC 2.7.2.1, 2.7.2.15
   ADP + Propionyl phosphate -> ATP + H+ + Propionate  (cytosol)

4. 2-oxobutanoate:ferredoxin 2-oxidoreductase (CoA-propanoylating), EC 1.2.7.1, 1.2.7.2
   CoA + 2-Oxobutyrate + 2 Oxidizedferredoxin <-> CO2 + 2 H+ + Propionyl-CoA + 2 Reducedferredoxin  (cytosol)

5. Propanoate:CoA ligase (AMP-forming), EC 6.2.1.1, 6.2.1.17
   PPi + Propionyladenylate -> ATP + H+ + Propionate  (cytosol)

6. Acetoacetyl-CoA:acetate CoA-transferase, EC 2.8.3.8
   Acetate + Acetoacetyl-CoA <-> Acetyl-CoA + Acetoacetate  (cytosol)

7. Lactoyl-CoA hydro-lyase, EC 4.2.1.54
   Lactoyl-CoA <-> H2O + Acrylyl-CoA  (cytosol)

8. Acetyl-CoA:formate C-acetyltransferase, EC 2.3.1.54
   CoA + 2-Oxobutyrate -> Formate + Propionyl-CoA  (cytosol)

Subsystem: Propanoate metabolism